A KEGG organism pathway
Organism: Paraburkholderia tropica (Prokaryotes > Bacteria > Betaproteobacteria > Paraburkholderia)
Genes are placed on KEGG's reference pathway by orthology. The organism may not use every step.

Reaction sequence 1
(1) D-Galactonate => 2-Dehydro-3-deoxy-D-galactonate. D-Galactonate <=> 2-Dehydro-3-deoxy-D-galactonate + H2O (R03033, EC 4.2.1.6). Catalysed by galactonate dehydratase: dgoD (G5S35_11985).
(2) 2-Dehydro-3-deoxy-D-galactonate => 2-Dehydro-3-deoxy-6-phospho-D-galactonate. ATP + 2-Dehydro-3-deoxy-D-galactonate <=> ADP + 2-Dehydro-3-deoxy-6-phospho-D-galactonate (R03387, EC 2.7.1.58). Catalysed by 2-dehydro-3-deoxygalactonokinase: G5S35_01735, G5S35_31560.
(3) 2-Dehydro-3-deoxy-6-phospho-D-galactonate => D-Glyceraldehyde 3-phosphate. 2-Dehydro-3-deoxy-6-phospho-D-galactonate <=> Pyruvate + D-Glyceraldehyde 3-phosphate (R01064, EC 4.1.2.21). Catalysed by 2-dehydro-3-deoxyphosphogalactonate aldolase: G5S35_01740.
(4) D-Glyceraldehyde 3-phosphate => 3-Phospho-D-glyceroyl phosphate. D-Glyceraldehyde 3-phosphate + Orthophosphate + NAD+ <=> 3-Phospho-D-glyceroyl phosphate + NADH + H+ (R01061, EC 1.2.1.12). Catalysed by glyceraldehyde 3-phosphate dehydrogenase (phosphorylating): gap (G5S35_01850).
(5) 3-Phospho-D-glyceroyl phosphate => 3-Phospho-D-glycerate. ATP + 3-Phospho-D-glycerate <=> ADP + 3-Phospho-D-glyceroyl phosphate (R01512, EC 2.7.2.3). Catalysed by phosphoglycerate kinase: G5S35_11870.

Reaction sequence 2
(1) UDP-glucose <=> UDP-alpha-D-galactose (R00291, EC 5.1.3.2). Catalysed by UDP-glucose 4-epimerase: G5S35_03115, galE (G5S35_03185).
(2) UDP-alpha-D-galactose <=> UDP-alpha-D-galactofuranose (R00505, EC 5.4.99.9). Catalysed by UDP-galactopyranose mutase: glf (G5S35_14195).

Further reactions
  D-Galactose <=> alpha-D-Galactose (R10619, EC 5.1.3.3). Catalysed by aldose 1-epimerase: G5S35_01775, G5S35_05465, G5S35_33515.
  alpha-D-Glucose <=> alpha-D-Glucose 6-phosphate. ATP + alpha-D-Glucose <=> ADP + alpha-D-Glucose 6-phosphate (R01786, EC 2.7.1.2). Catalysed by glucokinase: G5S35_10950.
  Galactan => D-Galactose. Galactan + H2O <=> D-Galactose + Galactan (R01105, EC 3.2.1.23). Catalysed by beta-galactosidase: G5S35_36085.
  D-Glucose 1-phosphate <=> UDP-glucose. UTP + D-Glucose 1-phosphate <=> Diphosphate + UDP-glucose (R00289, EC 2.7.7.9). Catalysed by UTP--glucose-1-phosphate uridylyltransferase: galU (G5S35_02290), galU (G5S35_05245), galU (G5S35_14845), galU (G5S35_32355).
  D-Glucose 1-phosphate <=> alpha-D-Glucose 6-phosphate (R00959, EC 5.4.2.2). Catalysed by phosphomannomutase / phosphoglucomutase: G5S35_03225.

Compounds on the reference map, across all species
UDP-glucose; D-Glucose; UDP-alpha-D-galactose; D-Fructose 6-phosphate; Sucrose; D-Fructose; D-Glucose 1-phosphate; Glycerone phosphate; Glycerol; D-Glyceraldehyde 3-phosphate; D-Galactose; myo-Inositol; D-Mannose; Lactose; alpha-D-Glucose; alpha-D-Galactose 1-phosphate; Raffinose; D-Glyceraldehyde; alpha-D-Glucose 6-phosphate; D-Sorbitol; D-Tagatose; D-Galactonate; alpha-D-Galactose; D-Tagatose 6-phosphate; D-Galactose 6-phosphate; N-Acetyl-D-galactosamine; 2-Dehydro-3-deoxy-D-galactonate; alpha-D-Galactosyl-(1->3)-1D-myo-inositol; 2-Dehydro-3-deoxy-6-phospho-D-galactonate; Stachyose; Galactitol; D-Galactosamine; D-Galactono-1,5-lactone; D-Galactono-1,4-lactone; UDP-alpha-D-galactofuranose; D-Tagatose 1,6-bisphosphate; Lactose 6'-phosphate; Melibiitol; Epimelibiose; 3-beta-D-Galactosyl-sn-glycerol; Melibiose; D-Gal alpha 1->6D-Gal alpha 1->6D-Glucose; Galactan; Galactitol 1-phosphate; N-Acetyl-D-galactosamine 6-phosphate; D-Galactosamine 6-phosphate

The pathway described above: Galactose metabolism - Paraburkholderia tropica
KEGG pathway ptro00052
Class: Metabolism > Carbohydrate metabolism

Modules complete in this genome
  Galactonate degradation, De Ley-Doudoroff pathway, galactonate => glycerate-3P (M00552)
  UDP-Galf biosynthesis, UDP-Glc => UDP-Galf (M01004)

Related pathways
  Glycolysis / Gluconeogenesis; Pentose phosphate pathway; Pentose and glucuronate interconversions; Fructose and mannose metabolism; Amino sugar and nucleotide sugar metabolism
